Molybdopterin biosynthesis in Vibrio viridaestus

Class: Cofactor biosynthesis. Proteins placed by automatic annotation (unreviewed entries).

Member: molybdopterin synthase (EC 2.8.1.12). Genes: EES38_17255 (A0A3N9TEP1)
  2 [molybdopterin-synthase sulfur-carrier protein]-C-terminal-Gly-aminoethanethioate + cyclic pyranopterin phosphate + H2O = molybdopterin + 2 [molybdopterin-synthase sulfur-carrier protein]-C-terminal Gly-Gly + 2 H(+) [RHEA:26333]
Member: molybdopterin molybdotransferase (EC 2.10.1.1). Genes: EES38_17250 (A0A3N9TEH8)
  adenylyl-molybdopterin + molybdate = Mo-molybdopterin + AMP + H(+) [RHEA:35047]
Member: cyclic pyranopterin monophosphate synthase (EC 4.6.1.17). Genes: moaC (EES38_17265, A0A3N9TCD1)
  (8S)-3',8-cyclo-7,8-dihydroguanosine 5'-triphosphate = cyclic pyranopterin phosphate + diphosphate [RHEA:49580]
Other members. Genes: moaB (EES38_17270, A0A3N9TCC5)
